Glycine, serine and threonine metabolism in unclassified Clostridiales 4 (metagenomic species pangenome msp_0783)
Subsystem of Gut microbiome atlas model msp_0783, a genome-scale metabolic model of unclassified Clostridiales 4 (metagenomic species pangenome msp_0783). It holds 13 reactions.
The model file names no subsystems; reactions are grouped by the subsystem or pathway that their identifiers have in BiGG, VMH, KEGG or MetaCyc, so a group may be only a fragment of its pathway.

reaction | equation | compartment | EC | gene rule | PMID
ATP:L-aspartate 4-phosphotransferase | ATP + L-Aspartate + H+ ⇌ ADP + 4-Phospho-L-aspartate | cytosol | 2.7.2.4 | - | -
L-Aspartate-4-semialdehyde:NADP+ oxidoreductase (phosphorylating) | NADP + Phosphate + L-Aspartate4-semialdehyde ⇌ NADPH + 4-Phospho-L-aspartate | cytosol | 1.2.1.11 | - | -
Sarcosine:oxygen oxidoreductase (demethylating) | H2O + O2 + Sarcosine → H2O2 + Glycine + Formaldehyde | cytosol | 1.5.3.1 | - | -
Glycine:2-oxoglutarate aminotransferase | 2-Oxoglutarate + Glycine ⇌ L-Glutamate + Glyoxalate | cytosol | 2.6.1.4 | - | -
3-Phosphoserine:2-oxoglutarate aminotransferase | 2-Oxoglutarate + phosphoserine ⇌ L-Glutamate + 3-Phosphonooxypyruvate | cytosol | 2.6.1.52 | - | -
3-Phospho-D-glycerate:NAD+ 2-oxidoreductase | NADH + H+ + 3-Phosphonooxypyruvate → NAD + 3-Phosphoglycerate | cytosol | 1.1.1.95 | - | -
5,10-Methylenetetrahydrofolate:glycine hydroxymethyltransferase | H2O + Glycine + 5-10-Methylenetetrahydrofolate ⇌ L-Serine + Tetrahydrofolate | cytosol | 2.1.2.1 | - | -
L-serine ammonia-lyase | L-Serine → NH3 + Pyruvate | cytosol | 4.2.1.13, 4.3.1.15, 4.3.1.17, 4.3.1.19 | - | -
L-Serine hydro-lyase (adding indoleglycerol-phosphate) | L-Serine + Indoleglycerol phosphate → H2O + L-Tryptophan + Glyceraldehyde3-phosphate | cytosol | 4.2.1.20 | - | -
L-Cystathionine Lysteine-lyase (deaminating) | H2O + Cystathionine ⇌ NH3 + L-Cysteine + 2-Oxobutyrate | cytosol | 4.4.1.1 | - | -
O-Phospho-L-homoserine phospho-lyase (adding water) | H2O + O-Phospho-L-homoserine → Phosphate + H+ + L-Threonine | cytosol | 4.2.3.1, 4.2.99.2 | - | -
choline dehydrogenase | NADH + H+ + Betaine aldehyde → NAD + Choline | cytosol | 1.1.1.1 | - | -
rxn12191 | NADPH + H+ + Betaine aldehyde → NADP + Choline | cytosol | 1.1.1.1 | - | -